# Glycosaminoglycan biosynthesis - chondroitin sulfate / dermatan sulfate - Xenia sp. Carnegie-2017 (soft corals)
KEGG pathway xen00532
Organism: Xenia sp. Carnegie-2017 (soft corals) (Eukaryotes > Animals > other Eumetazoa > Cnidarians)
The steps and any description are KEGG's general ones. This genome's genes are matched to them by orthology.
Only part of this genome's gene assignments is listed here.
Class: Metabolism > Glycan biosynthesis and metabolism

[Glycosaminoglycan biosynthesis, linkage tetrasaccharide (module M00057, complete in this genome)]
Step 1: [Protein]-L-serine => (Xyl)1 (Ser)1. UDP-D-xylose + [Protein]-L-serine <=> UDP + G00154 (R05925, EC 2.4.2.26). Catalysed by protein xylosyltransferase: 124447876.
Step 2: (Xyl)1 (Ser)1 => (Gal)1 (Xyl)1 (Ser)1. UDP-D-galactose + G00154 <=> UDP + G00155 (R05926, EC 2.4.1.133). Catalysed by xylosylprotein 4-beta-galactosyltransferase: 124444352.
Step 3: (Gal)1 (Xyl)1 (Ser)1 => (Gal)2 (Xyl)1 (Ser)1. UDP-D-galactose + G00155 <=> UDP + G00156 (R05927, EC 2.4.1.134). Catalysed by galactosylxylosylprotein 3-beta-galactosyltransferase: 124446513.
Step 4: (Gal)2 (Xyl)1 (Ser)1 => (Gal)2 (GlcA)1 (Xyl)1 (Ser)1. UDP-D-glucuronate + G00156 <=> UDP + G00157 (R05928, EC 2.4.1.135). Catalysed by galactosylgalactosylxylosylprotein 3-beta-glucuronosyltransferase 3: 124456107.

[Glycosaminoglycan biosynthesis, chondroitin sulfate backbone (module M00058, complete in this genome)]
Step 1: (Gal)2 (GlcA)1 (Xyl)1 (Ser)1 => (Gal)2 (GalNAc)1 (GlcA)1 (Xyl)1 (Ser)1. UDP-N-acetyl-D-galactosamine + G00157 <=> UDP + G00158 (R05929, EC 2.4.1.174). Catalysed by chondroitin sulfate N-acetylgalactosaminyltransferase 1/2: 124454656, 124458086.
Step 2: (Gal)2 (GalNAc)1 (GlcA)1 (Xyl)1 (Ser)1 => (Gal)2 (GalNAc)1 (GlcA)2 (Xyl)1 (Ser)1. UDP-D-glucuronate + G00158 <=> UDP + G00159 (R05931, EC 2.4.1.226). Catalysed by chondroitin polymerizing factor: 124438111; chondroitin sulfate synthase: 124459524, 124459525.
Step 3: (Gal)2 (GalNAc)1 (GlcA)2 (Xyl)1 (Ser)1 => (Gal)2 (GalNAc)2 (GlcA)2 (Xyl)1 (Ser)1. UDP-N-acetyl-D-galactosamine + G00159 <=> UDP + G00160 (R05932, EC 2.4.1.175). Catalysed by chondroitin polymerizing factor: 124438111; chondroitin sulfate synthase: 124459524, 124459525.

[Other genes on the map]
124444329: chondroitin 4-sulfotransferase 11 [K01017; EC 2.8.2.5]
124441239: dermatan/chondrotin sulfate uronyl 2-O-sulfotransferase UST [K03193; EC 2.8.2.-]
124434836: LOW QUALITY PROTEIN: carbohydrate sulfotransferase 14-like [K08105; EC 2.8.2.35]
124446126: carbohydrate sulfotransferase 14-like [K08105; EC 2.8.2.35]

[Modules complete in this genome]
Glycosaminoglycan biosynthesis, linkage tetrasaccharide (M00057)
Glycosaminoglycan biosynthesis, chondroitin sulfate backbone (M00058)
